A KEGG organism pathway
Organism: Pseudarthrobacter sp. NIBRBAC000502771 (Prokaryotes > Bacteria > Actinomycetota > Pseudarthrobacter)
Projected from a reference pathway through KEGG orthologs, so not all of it need apply to this organism.

## Reactions
* Benzaldehyde => Benzoate. Benzaldehyde + NAD+ + H2O <=> Benzoate + NADH + H+ (R01419, EC 1.2.1.28). Catalysed by benzaldehyde dehydrogenase (NAD): NIBR502771_19245.
* 3-Cresol => 2,3-Dihydroxytoluene. 3-Cresol + Oxygen + NADPH + H+ <=> 2,3-Dihydroxytoluene + NADP+ + H2O (R03566, EC 1.14.13.7). Catalysed by phenol 2-monooxygenase (NADPH): NIBR502771_07025.
* 3-Hydroxybenzaldehyde => 3-Hydroxybenzoate. 3-Hydroxybenzaldehyde + NAD+ + H2O <=> 3-Hydroxybenzoate + NADH + H+ (R07667, EC 1.2.1.28). Catalysed by benzaldehyde dehydrogenase (NAD): NIBR502771_19245.
* 4-Hydroxybenzaldehyde => 4-Hydroxybenzoate. 4-Hydroxybenzaldehyde + NAD+ + H2O <=> 4-Hydroxybenzoate + NADH + H+ (R01293, EC 1.2.1.28). Catalysed by benzaldehyde dehydrogenase (NAD): NIBR502771_19245.
* 4-Methylcatechol => 3-Methyl-cis,cis-hexadienedioate. 4-Methylcatechol + Oxygen <=> 3-Methyl-cis,cis-hexadienedioate (R05299, EC 1.13.11.1). Catalysed by catechol 1,2-dioxygenase: catA (NIBR502771_06620).
* 3-Chloro-2-methyldienelactone => 3-Chloro-2-methylmaleylacetate. 3-Chloro-2-methyldienelactone + H2O <=> 3-Chloro-2-methylmaleylacetate (R09220, EC 3.1.1.45). Catalysed by carboxymethylenebutenolidase: NIBR502771_08960.
* 2-Chloro-5-methyl-cis-dienelactone => 2-Chloro-5-methylmaleylacetate. 2-Chloro-5-methyl-cis-dienelactone + H2O <=> 2-Chloro-5-methylmaleylacetate (R09222, EC 3.1.1.45). Catalysed by carboxymethylenebutenolidase: NIBR502771_08960.
* 2-Chloro-5-methylmaleylacetate => 5-Methylmaleylacetate. 2-Chloro-5-methylmaleylacetate + NADH + H+ <=> 5-Methylmaleylacetate + NAD+ + Hydrochloric acid (R09223, EC 1.3.1.32). Catalysed by maleylacetate reductase: NIBR502771_15865.
* 5-Methylmaleylacetate => 2-Methyl-3-oxoadipate. 5-Methylmaleylacetate + NADH + H+ <=> 2-Methyl-3-oxoadipate + NAD+ (R09224, EC 1.3.1.32). Catalysed by maleylacetate reductase: NIBR502771_15865.

The pathway described above: Toluene degradation - Pseudarthrobacter sp. NIBRBAC000502771
KEGG pathway psni00623
Class: Metabolism > Xenobiotics biodegradation and metabolism
